Coenzyme metabolism > coenzyme A biosynthesis > phosphopantothenoylcysteine synthetase
Secale cereale, MapMan bin assignment (PLAZA 5.0)

Identifier: 7.4.3
Parent bin: Coenzyme metabolism > coenzyme A biosynthesis

Genes assigned to this bin (2):
- GWHGASIY025256
- GWHGASIY036485
